Organism: Adhaeribacter radiodurans. Proteins placed by automatic annotation (unreviewed entries).

Member: glucose-6-phosphate isomerase (EC 5.3.1.9). Genes: pgi (HUW48_02025, A0A7L7L293)
  alpha-D-glucose 6-phosphate = beta-D-fructose 6-phosphate [RHEA:11816]
Member: triose-phosphate isomerase (EC 5.3.1.1). Genes: tpiA (HUW48_23435, A0A7L7LEG8)
  D-glyceraldehyde 3-phosphate = dihydroxyacetone phosphate [RHEA:18585]

Pathway: gluconeogenesis (carbohydrate biosynthesis) in Adhaeribacter radiodurans.
